Benzoate degradation in unclassified Clostridiales 5 (metagenomic species pangenome msp_0755c)
Subsystem of Gut microbiome atlas model msp_0755c, a genome-scale metabolic model of unclassified Clostridiales 5 (metagenomic species pangenome msp_0755c). It holds 6 reactions.
The model file names no subsystems; reactions are grouped by the subsystem or pathway that their identifiers have in BiGG, VMH, KEGG or MetaCyc, so a group may be only a fragment of its pathway.

1. 4-hydroxybenzoate,NADH:oxygen oxidoreductase (3-hydroxylating) (rxn00962), EC 1.14.13.2, 1.14.13.33
   NADPH + O2 + H+ + 4-Hydroxybenzoate → H2O + NADP + Protocatechuate  (cytosol)

2. Protocatechuate:oxygen 3,4-oxidoreductase (decyclizing) (rxn01192), EC 1.13.11.3
   O2 + Protocatechuate → 2 H+ + 3-Carboxy-cis,cis-muconate  (cytosol)

3. 2-Carboxy-2,5-dihydro-5-oxofuran-2-acetate lyase (decyclizing) (rxn02369), EC 5.5.1.2
   4-Carboxymuconolactone ⇌ H+ + 3-Carboxy-cis,cis-muconate  (cytosol)

4. 4-Carboxymuconolactone carboxy-lyase (rxn02483), EC 4.1.1.44
   H+ + 4-Carboxymuconolactone ⇌ CO2 + 3-oxoadipate-enol-lactone  (cytosol)

5. 4-Carboxymethylbut-3-en-4-olide enol-lactonohydrolase (rxn02144), EC 3.1.1.24
   H2O + 3-oxoadipate-enol-lactone → H+ + 3-Oxoadipate  (cytosol)

6. Succinyl-CoA:3-oxoadipate CoA-transferase (rxn02143), EC 2.8.3.6
   Succinyl-CoA + 3-Oxoadipate ⇌ Succinate + 3-Oxoadipyl-CoA  (cytosol)